A KEGG organism pathway
Organism: Verrucomicrobia bacterium S94 (Prokaryotes > Bacteria > Verrucomicrobiota > unclassified Verrucomicrobia)
Projected from a reference pathway through KEGG orthologs, so not all of it need apply to this organism.

Genes:
EGM51_01835: D-alanine--D-alanine ligase [K01921; EC 6.3.2.4]
alr (EGM51_04240): alanine racemase [K01775; EC 5.1.1.1]
EGM51_02110: UDP-N-acetylmuramoyl-tripeptide--D-alanyl-D-alanine ligase [K01929; EC 6.3.2.10]
EGM51_02115: phospho-N-acetylmuramoyl-pentapeptide-transferase [K01000; EC 2.7.8.13]
murG (EGM51_07670): undecaprenyldiphospho-muramoylpentapeptide beta-N-acetylglucosaminyltransferase [K02563; EC 2.4.1.227]

This pathway is Vancomycin resistance - Verrucomicrobia bacterium S94.
KEGG pathway vbs01502
Class: Human Diseases > Drug resistance: antimicrobial

Vancomycin (VCM) is a glycopeptide antibiotic agent that inhibits the synthesis of peptidolgycan in the production of bacterial cell walls. It is active in most Gram-positive bacteria and acts by binding to the D-Ala-D-Ala C-terminus of pentapeptide, thus blocking the addition of subunits to the peptidoglycan backbone. The resistance to VCM was first described among enterococci in the late 1980s in Europe. Subsequently, vancomycin-resistant enteococci (VRE) have been observed in many countries. The genes encoding resistance are carried on plasmids that can tranfer themselves from cell to cell and on tranponsons that can jump from plamids to the chromosome. Up to now, at least six resistance operon types are characterized, namely VanA, VanB, VanC, VanD, VanE and VanG. The VanA and VanB operons are detected on plasmids or in the chromosome, whereas the rest are found in the chromosome. In addition, Streptomyces, which is non-pathogenic, non-glycopeptide-producing actinomycete, also shows high-level resistance to VCM. In Streptomyces, novel genes (vanK and vanJ) are characterized with no counterparts found in the resistance clusters of pathogenic bacteria. The expression of vancomycin resistance pathway is induced by the VanS-VanR two component system, and D-Ala-D-Lac or D-Ala-D-Ser dipsipeptides are formed in place of D-Ala-D-Ala dipeptide. Thus, VCM cannot bind to pentadepsipeptide[D-Lac] or pentadepsipeptide[D-Ser]. The D-Ala-D-Lac variation shows high levels of resistance to VCM, especially in VanA type, wheras the D-Ala-D-Ser variation shows low levels of resistance. The modified pepidoglycan can interact with cross-linking enzymes (PBPs), thus cell wall is successfully formed.
